A KEGG organism pathway
Organism: Rhizobium jaguaris (Prokaryotes > Bacteria > Alphaproteobacteria > Rhizobium)
The steps and any description are KEGG's general ones. This genome's genes are matched to them by orthology.

Genes
- CCGE525_00030: DNA polymerase III subunit epsilon [K02342; EC 2.7.7.7]
- CCGE525_34145: 3'-5' exonuclease [K02342; EC 2.7.7.7]
- CCGE525_36945: 3'-5' exonuclease [K02342; EC 2.7.7.7]
- CCGE525_08255: DNA polymerase III subunit alpha [K02337; EC 2.7.7.7]
- CCGE525_00645: DNA polymerase III subunit gamma/tau [K02343; EC 2.7.7.7]
- CCGE525_10445: DNA polymerase III subunit delta' [K02341; EC 2.7.7.7]
- CCGE525_22105: DNA polymerase III subunit delta [K02340; EC 2.7.7.7]
- CCGE525_07405: DNA polymerase III subunit chi [K02339; EC 2.7.7.7]
- CCGE525_02470: DNA polymerase III subunit beta [K02338; EC 2.7.7.7]
- CCGE525_07265: replicative DNA helicase [K02314; EC 5.6.2.3]
- CCGE525_13585: DNA primase [K02316; EC 2.7.7.101]
- CCGE525_10250: single-stranded DNA-binding protein [K03111]
- CCGE525_05670: ribonuclease HI [K03469; EC 3.1.26.4]
- CCGE525_05125: ribonuclease HII [K03470; EC 3.1.26.4]
- polA (CCGE525_01245): DNA polymerase I [K02335; EC 2.7.7.7]
- ligA (CCGE525_12815): NAD-dependent DNA ligase LigA [K01972; EC 6.5.1.2]

This pathway is DNA replication - Rhizobium jaguaris.
KEGG pathway rjg03030
Class: Genetic Information Processing > Replication and repair
